# Motor proteins - Montipora foliosa
KEGG pathway mfoo04814
Organism: Montipora foliosa (Eukaryotes > Animals > other Eumetazoa > Cnidarians)
Genes are placed on KEGG's reference pathway by orthology. The organism may not use every step.
Only part of this genome's gene assignments is listed here.
Class: Cellular Processes > Cell motility

[Genes]
  138006579: dynactin 1 [K04648]
  138010871: LOW QUALITY PROTEIN: actin-15B-like [K05692]
  138013260: tubulin alpha-1 chain-like isoform X1 [K07374]
  137993175: tubulin beta-4B chain-like [K07375]
  137970361: myosin heavy chain 9/10/11/14 [K10352]
  138008225: myosin V [K10357]
  137996395: myosin VI [K10358]
  137983804: myosin VIIa [K10359]
  137996823: myosin IX [K10360]
  137977773: myosin XVIII [K10362]
  138011207: F-actin-capping protein subunit alpha [K10364]
  137998049: F-actin-capping protein subunit beta [K10365]
  137994524: tropomyosin-2-like [K10373]
  137977696: tropomyosin-2-like [K10375]
  138012531: tubulin gamma [K10389]
  138006723: tubulin delta [K10390]
  138004494: tubulin epsilon [K10391]
  137984521: kinesin family member 1 [K10392]
  137973632: kinesin family member 2/24 [K10393]
  137999833: kinesin family member 3A [K10394]
  138000570: kinesin family member 4 [K10395]
  137967984: kinesin family member 5 (plus-end-directed kinesin ATPase) [K10396; EC 5.6.1.3]
  138000492: kinesin-like protein KIF9 [K10397]
  138006476: kinesin family member 11 [K10398]
  137974727: kinesin family member 12 [K10399]
  137994670: kinesin family member 15 [K10400]
  137970135: kinesin family member 18A [K10401]
  137975909: kinesin family member 22 [K10403]
  137985019: kinesin family member 26 [K10404]
  137969707: kinesin family member C1 (minus-end-directed kinesin ATPase) [K10405; EC 5.6.1.4]
  137978998: kinesin light chain [K10407]
  137992193: dynein axonemal intermediate chain 1 [K10409]
  137978506: dynein axonemal light chain 1 [K10411]
  137972102: dynein axonemal light chain 4 [K10412]
  137974019: dynein cytoplasmic 1 heavy chain [K10413]
  138000461: dynein cytoplasmic 2 heavy chain [K10414]
  138012448: dynein cytoplasmic 1 intermediate chain [K10415]
  137974368: dynein cytoplasmic 2 light intermediate chain [K10417]
  137985112: dynein light chain roadblock-type 2-like [K10419]
  137985388: dynein light chain roadblock-type 2-like [K10419]
  138012771: dynactin 2 [K10424]
  137984461: dynactin 3 [K10425]
  138004487: dynactin 4 [K10426]
  137970616: dynactin 5 [K10427]
  137999402: dynactin 6 [K10428]
  137969588: dynein axonemal intermediate chain 2 [K11143]
  138012506: myosin X [K12559]
  137975987: myosin-2 essential light chain-like [K12751]
  137984759: myosin-2 essential light chain-like [K12751]
  137996541: myosin-2 essential light chain-like [K12751]
  138012666: myosin-2 essential light chain-like [K12751]
  138008555: myosin regulatory light polypeptide 9-like [K12755]
  137985669: myosin regulatory light chain 12 [K12757]
  137972957: protein HOOK3 [K16536]
  138007164: centractin [K16575]
  137979233: actin-related protein 10 [K16576]
  137975032: BICD family-like cargo adapter [K16756]
  138006040: kinesin family member 23 [K17387]
  137970779: myosin heavy chain 6/7 [K17751]
  138003453: kinesin family member 13 [K17914]
  137984308: kinesin family member 14 [K17915]
  137980414: kinesin-like protein KIF16B isoform X1 [K17916]
  137997096: kinesin family member 25 [K18627]
  138004177: kinesin family member 3B [K20196]
  137978409: kinesin-like protein KIF17 [K20198]
  138007100: osmotic avoidance abnormal protein 3-like [K20198]
  138003989: kinesin family member 21 [K24185]
  138003714: kinesin family member 27 [K24186]
  137974269: dynein axonemal intermediate chain 3 [K24722]
  137973004: dynein axonemal intermediate chain 4 [K24723]
  137993088: kinesin-associated protein 3 [K25388]
  137973222: dynein light chain Tctex-type 5-like [K25421]
  137973256: dynein light chain Tctex-type 5-like [K25421]
  137973348: dynein light chain Tctex-type 5-B-like [K25421]
  137973410: dynein light chain Tctex-type 5-B-like [K25421]
  137973585: dynein light chain Tctex-type 5-B-like [K25421]
  137973649: dynein light chain Tctex-type protein 2B-like [K25421]
  137973650: dynein light chain Tctex-type-like [K25421]
  137973743: dynein light chain Tctex-type 5-B-like [K25421]
  137974219: dynein light chain Tctex-type 5-like [K25421]
  138004957: dynein light chain Tctex-type protein 2B-like [K25421]
  137974800: myosin XIX [K25838]
  137969885: kinesin family member 19 [K26157]
